Organism: Cellulomonas composti. Proteins placed by automatic annotation (unreviewed entries).

Sub-pathway: acetyl-CoA from acetate
Step 1 of 2: acetate kinase (EC 2.7.2.1). Genes: ackA (CCO02nite_11730, A0A511J949)
  acetate + ATP = acetyl phosphate + ADP [RHEA:11352]
Step 2 of 2: phosphate acetyltransferase (EC 2.3.1.8). Genes: pta (CCO02nite_11740, A0A511J947)
  acetyl-CoA + phosphate = acetyl phosphate + CoA [RHEA:19521]

Pathway: acetyl-CoA biosynthesis (metabolic intermediate biosynthesis) in Cellulomonas composti.
